A KEGG organism pathway
Organism: Alcanivorax sp. ALC70 (Prokaryotes > Bacteria > other Gammaproteobacteria > Alcanivorax)
Derived from the reference map by orthology, which does not show that the pathway is active here.

Reactions:
L-Tyrosine => L-Tyrosyl-tRNA(Tyr). ATP + L-Tyrosine + tRNA(Tyr) <=> AMP + Diphosphate + L-Tyrosyl-tRNA(Tyr) (R02918, EC 6.1.1.1). Catalysed by tyrosyl-tRNA synthetase: tyrS (ASALC70_01528).
L-Alanine => L-Alanyl-tRNA. ATP + L-Alanine + tRNA(Ala) <=> AMP + Diphosphate + L-Alanyl-tRNA (R03038, EC 6.1.1.7). Catalysed by alanyl-tRNA synthetase: alaS (ASALC70_00707).
L-Arginine => L-Arginyl-tRNA(Arg). ATP + L-Arginine + tRNA(Arg) <=> AMP + Diphosphate + L-Arginyl-tRNA(Arg) (R03646, EC 6.1.1.19). Catalysed by arginyl-tRNA synthetase: argS (ASALC70_01710).
L-Asparaginyl-tRNA(Asn) => L-Aspartyl-tRNA(Asn). L-Asparaginyl-tRNA(Asn) + L-Glutamate + Orthophosphate + ADP <=> L-Aspartyl-tRNA(Asn) + L-Glutamine + ATP + H2O (R04212, EC 6.3.5.6). Catalysed by aspartyl-tRNA(Asn)/glutamyl-tRNA(Gln) amidotransferase subunit A: gatA_1 (ASALC70_01242), aam_1 (ASALC70_01298); aspartyl-tRNA(Asn)/glutamyl-tRNA(Gln) amidotransferase subunit B: gatB (ASALC70_01243); aspartyl-tRNA(Asn)/glutamyl-tRNA(Gln) amidotransferase subunit C: gatC (ASALC70_01241).
L-Cysteine => L-Cysteinyl-tRNA(Cys). ATP + L-Cysteine + tRNA(Cys) <=> AMP + Diphosphate + L-Cysteinyl-tRNA(Cys) (R03650, EC 6.1.1.16). Catalysed by cysteinyl-tRNA synthetase: cysS_2 (ASALC70_03133).
L-Glutamine => Glutaminyl-tRNA. ATP + L-Glutamine + tRNA(Gln) <=> AMP + Diphosphate + Glutaminyl-tRNA (R03652, EC 6.1.1.18). Catalysed by glutaminyl-tRNA synthetase: glnS (ASALC70_00230).
Glutaminyl-tRNA => L-Glutamyl-tRNA(Gln). Glutaminyl-tRNA + L-Glutamate + Orthophosphate + ADP <=> L-Glutamyl-tRNA(Gln) + L-Glutamine + ATP + H2O (R03905, EC 6.3.5.7). Catalysed by aspartyl-tRNA(Asn)/glutamyl-tRNA(Gln) amidotransferase subunit A: gatA_1, aam_1; aspartyl-tRNA(Asn)/glutamyl-tRNA(Gln) amidotransferase subunit B: gatB; aspartyl-tRNA(Asn)/glutamyl-tRNA(Gln) amidotransferase subunit C: gatC.
Glycine => Glycyl-tRNA(Gly). ATP + Glycine + tRNA(Gly) <=> AMP + Diphosphate + Glycyl-tRNA(Gly) (R03654, EC 6.1.1.14). Catalysed by glycyl-tRNA synthetase alpha chain: glyQ (ASALC70_02367); glycyl-tRNA synthetase beta chain: glyS (ASALC70_02368).
L-Histidine => L-Histidyl-tRNA(His). ATP + L-Histidine + tRNA(His) <=> AMP + Diphosphate + L-Histidyl-tRNA(His) (R03655, EC 6.1.1.21). Catalysed by histidyl-tRNA synthetase: hisS (ASALC70_03476).
L-Isoleucine => L-Isoleucyl-tRNA(Ile). ATP + L-Isoleucine + tRNA(Ile) <=> AMP + Diphosphate + L-Isoleucyl-tRNA(Ile) (R03656, EC 6.1.1.5). Catalysed by isoleucyl-tRNA synthetase: ileS_1 (ASALC70_01409).
L-Leucine => L-Leucyl-tRNA. ATP + L-Leucine + tRNA(Leu) <=> AMP + Diphosphate + L-Leucyl-tRNA (R03657, EC 6.1.1.4). Catalysed by leucyl-tRNA synthetase: leuS (ASALC70_03367).
L-Lysine => L-Lysyl-tRNA. ATP + L-Lysine + tRNA(Lys) <=> AMP + Diphosphate + L-Lysyl-tRNA (R03658, EC 6.1.1.6). Catalysed by lysyl-tRNA synthetase, class II: lysS (ASALC70_03800).
L-Methionyl-tRNA + 10-Formyltetrahydrofolate <=> Tetrahydrofolate + N-Formylmethionyl-tRNA (R03940, EC 2.1.2.9). Catalysed by methionyl-tRNA formyltransferase: fmt (ASALC70_02241).
L-Phenylalanine => L-Phenylalanyl-tRNA(Phe). ATP + L-Phenylalanine + tRNA(Phe) <=> AMP + Diphosphate + L-Phenylalanyl-tRNA(Phe) (R03660, EC 6.1.1.20). Catalysed by phenylalanyl-tRNA synthetase alpha chain: pheS_1 (ASALC70_00815); phenylalanyl-tRNA synthetase beta chain: pheT (ASALC70_00814).
L-Proline => L-Prolyl-tRNA(Pro). ATP + L-Proline + tRNA(Pro) <=> AMP + Diphosphate + L-Prolyl-tRNA(Pro) (R03661, EC 6.1.1.15). Catalysed by prolyl-tRNA synthetase: proS_1 (ASALC70_00873).
L-Serine => L-Seryl-tRNA(Ser). ATP + L-Serine + tRNA(Ser) <=> AMP + Diphosphate + L-Seryl-tRNA(Ser) (R03662, EC 6.1.1.11). Catalysed by seryl-tRNA synthetase: serS_1 (ASALC70_04462), serS_2 (ASALC70_04463).
L-Threonine => L-Threonyl-tRNA(Thr). ATP + L-Threonine + tRNA(Thr) <=> AMP + Diphosphate + L-Threonyl-tRNA(Thr) (R03663, EC 6.1.1.3). Catalysed by threonyl-tRNA synthetase: thrS (ASALC70_03135).
L-Tryptophan => L-Tryptophanyl-tRNA(Trp). ATP + L-Tryptophan + tRNA(Trp) <=> AMP + Diphosphate + L-Tryptophanyl-tRNA(Trp) (R03664, EC 6.1.1.2). Catalysed by tryptophanyl-tRNA synthetase: trpS (ASALC70_00096).
L-Valine => L-Valyl-tRNA(Val). ATP + L-Valine + tRNA(Val) <=> AMP + Diphosphate + L-Valyl-tRNA(Val) (R03665, EC 6.1.1.9). Catalysed by valyl-tRNA synthetase: valS_1 (ASALC70_01361).
L-Aspartate => L-Aspartyl-tRNA(Asp). tRNA(Asp) + L-Aspartate + ATP <=> L-Aspartyl-tRNA(Asp) + Diphosphate + AMP (R05577, EC 6.1.1.12). Catalysed by aspartyl-tRNA synthetase: aspS (ASALC70_00863).
L-Glutamate => L-Glutamyl-tRNA(Glu). tRNA(Glu) + L-Glutamate + ATP <=> L-Glutamyl-tRNA(Glu) + Diphosphate + AMP (R05578, EC 6.1.1.17). Catalysed by glutamyl-tRNA synthetase: gltX (ASALC70_04261).
L-Serine => L-Seryl-tRNA(Sec). ATP + L-Serine + tRNA(Sec) <=> AMP + Diphosphate + L-Seryl-tRNA(Sec) (R08218, EC 6.1.1.11). Catalysed by seryl-tRNA synthetase: serS_1, serS_2.

Other genes on the map:
ASALC70_04040: tRNA-Asp [K14221]
ASALC70_00454: tRNA-Gly [K14225]
ASALC70_01579: tRNA-Met [K14230]

Name of this pathway: Aminoacyl-tRNA biosynthesis - Alcanivorax sp. ALC70
KEGG pathway alca00970
Class: Genetic Information Processing > Translation
